GMP biosynthesis in Hoeflea phototrophica DFL-43

Class: Purine metabolism. Proteins placed by automatic annotation (unreviewed entries).

Sub-pathway: GMP from XMP (L-Gln route)
Step 1 of 1: GMP synthase (glutamine-hydrolyzing) (EC 6.3.5.2). Genes: guaA (HPDFL43_19207, A9CVC0)
  XMP + L-glutamine + ATP + H2O = GMP + L-glutamate + AMP + diphosphate + 2 H(+) [RHEA:11680]
